Tryptophan metabolism - Methanolobus sediminis
KEGG pathway mseb00380
Organism: Methanolobus sediminis (Prokaryotes > Archaea > Methanobacteriota > Methanolobus)
Projected from a reference pathway through KEGG orthologs, so not all of it need apply to this organism.
Class: Metabolism > Amino acid metabolism

Reactions:
  Indole-3-acetaldehyde => Indole-3-acetate. Indole-3-acetaldehyde + NAD+ + H2O <=> Indole-3-acetate + NADH + H+ (R02678, EC 1.2.1.3). Catalysed by aldehyde dehydrogenase (NAD+): RE474_00465.
  Acetoacetyl-CoA => Acetyl-CoA. 2 Acetyl-CoA <=> CoA + Acetoacetyl-CoA (R00238, EC 2.3.1.9). Catalysed by acetyl-CoA C-acetyltransferase: RE474_06305.
  5-Hydroxyindoleacetaldehyde => 5-Hydroxyindoleacetate. 5-Hydroxyindoleacetaldehyde + NAD+ + H2O <=> 5-Hydroxyindoleacetate + H+ + NADH (R04903, EC 1.2.1.3). Catalysed by aldehyde dehydrogenase (NAD+): RE474_00465.
